Pathway: Riboflavin metabolism - Candidatus Nanohalobium constans
KEGG pathway ncon00740
Organism: Candidatus Nanohalobium constans (Prokaryotes > Archaea > Nanohalarchaeota > Nanohalobium)
The steps and any description are KEGG's general ones. This genome's genes are matched to them by orthology.
Class: Metabolism > Metabolism of cofactors and vitamins

## Reactions
  6,7-Dimethyl-8-(D-ribityl)lumazine => Riboflavin. 2 6,7-Dimethyl-8-(D-ribityl)lumazine <=> Riboflavin + 5-Amino-6-(1-D-ribitylamino)uracil (R00066, EC 2.5.1.9). Catalysed by riboflavin synthase: ribE (LC1Nh_0414).
  FMN => FAD. ATP + FMN <=> Diphosphate + FAD (R00161, EC 2.7.7.2). Catalysed by FAD synthetase: ribL (LC1Nh_0256).
  Riboflavin => FMN. CTP + Riboflavin <=> CDP + FMN (R08574, EC 2.7.1.161). Catalysed by riboflavin kinase, archaea type: rfk (LC1Nh_0881).
